L-threonine degradation via oxydo-reductase pathway in Propioniciclava flava

Class: Amino-acid degradation. Proteins placed by automatic annotation (unreviewed entries).

Sub-pathway: glycine from L-threonine
Step 2 of 2: glycine C-acetyltransferase (EC 2.3.1.29). Genes: kbl (C1706_05575, A0A4Q2EIW9)
  glycine + acetyl-CoA = (2S)-2-amino-3-oxobutanoate + CoA [RHEA:20736]
